IGLV7-43
Organism: Homo sapiens
Evidence: text mining, prediction, high-throughput screens or automatic expansion of pathway diagrams; not curated as such by hand
Identifier: P04211
Protein name: Immunoglobulin lambda variable 7-43

Text-mined or predicted regulation:
- Transcription factors without a cited paper, each regulates transcription of IGLV7-43: EGR1, ZNF263 [PAZAR, DoRothEA confidence D]

Intercellular roles and location: cell surface, ecm, extracellular, plasma membrane, secreted